Protein homeostasis > ubiquitin-proteasome system > 26S proteasome > 19S regulatory particle > base subcomplex > regulatory component RPT4
Marchantia polymorpha, MapMan bin assignment (MapMan store resource 538)

Identifier: 19.2.5.2.1.4
Parent bin: Protein homeostasis > ubiquitin-proteasome system > 26S proteasome > 19S regulatory particle > base subcomplex

Genes assigned to this bin (1):
- mapoly0009s0112
